A KEGG organism pathway
Organism: Ponticoccus alexandrii (Prokaryotes > Bacteria > Alphaproteobacteria > Ponticoccus)
Genes are placed on KEGG's reference pathway by orthology. The organism may not use every step.

## Reactions
  L-Aspartate => 4-Phospho-L-aspartate. ATP + L-Aspartate <=> ADP + 4-Phospho-L-aspartate (R00480, EC 2.7.2.4). Catalysed by aspartate kinase: GQA70_05820, GQA70_06190.
  Sulfate => Adenylyl sulfate. ATP + Sulfate <=> Diphosphate + Adenylyl sulfate (R00529, EC 2.7.7.4). Catalysed by sulfate adenylyltransferase: GQA70_01905.
  Pyruvate + L-Aspartate 4-semialdehyde => (2S,4S)-4-Hydroxy-2,3,4,5-tetrahydrodipicolinate. L-Aspartate 4-semialdehyde + Pyruvate <=> (2S,4S)-4-Hydroxy-2,3,4,5-tetrahydrodipicolinate + H2O (R10147, EC 4.3.3.7). Catalysed by 4-hydroxy-tetrahydrodipicolinate synthase: GQA70_03170, GQA70_21170, GQA70_10155, GQA70_16515.
  (2S,4S)-4-Hydroxy-2,3,4,5-tetrahydrodipicolinate => 2,3,4,5-Tetrahydrodipicolinate. 2,3,4,5-Tetrahydrodipicolinate + NAD+ + H2O <=> (2S,4S)-4-Hydroxy-2,3,4,5-tetrahydrodipicolinate + NADH + H+ (R04198, EC 1.17.1.8). Catalysed by 4-hydroxy-tetrahydrodipicolinate reductase: GQA70_03115.
  (2S,4S)-4-Hydroxy-2,3,4,5-tetrahydrodipicolinate => 2,3,4,5-Tetrahydrodipicolinate. 2,3,4,5-Tetrahydrodipicolinate + NADP+ + H2O <=> (2S,4S)-4-Hydroxy-2,3,4,5-tetrahydrodipicolinate + NADPH + H+ (R04199, EC 1.17.1.8). Catalysed by 4-hydroxy-tetrahydrodipicolinate reductase: GQA70_03115.

## Other genes on the map
  GQA70_01655: aspartate-semialdehyde dehydrogenase [K00133; EC 1.2.1.11]

This pathway is Monobactam biosynthesis - Ponticoccus alexandrii.
KEGG pathway palx00261
Class: Metabolism > Biosynthesis of other secondary metabolites

Monobactams are beta-lactam antibiotics containing a monocyclic beta-lactam nucleus, which is structurally different from penicillin and cephalosporin core structures with another fused ring. This diagram shows biosynthesis of nocardicin A, a naturally occurring monobactam, via the pentapeptide formed by condensation of L-4-hydroxyphenylglycine (L-pHPG), L-arginine and L-serine. Other naturally occurring monobactams are also shown but the biosynthetic pathway is not yet fully characterized. Sulfazecin and other 3-aminomonobactamic acid derivatives are derived from serine or threonine, and tabtoxinine-beta-lactam is a phytotoxin. Aztreonam, a synthetic monobactam originally isolated as SQ 26,180 from Chromobacterium violaceum, is the first clinically used monobactam.
